Pathway: Lysine degradation - Opacimonas immobilis
KEGG pathway oim00310
Organism: Opacimonas immobilis (Prokaryotes > Bacteria > other Gammaproteobacteria > Opacimonas)
The steps and any description are KEGG's general ones. This genome's genes are matched to them by orthology.
Only part of this genome's gene assignments is listed here.
Class: Metabolism > Amino acid metabolism

[Reactions]
Crotonoyl-CoA => (S)-3-Hydroxybutanoyl-CoA. (S)-3-Hydroxybutanoyl-CoA <=> Crotonoyl-CoA + H2O (R03026, EC 4.2.1.17). Catalysed by 3-hydroxyacyl-CoA dehydrogenase / enoyl-CoA hydratase / 3-hydroxybutyryl-CoA epimerase: fadJ (ACM613_07295); 3-hydroxyacyl-CoA dehydrogenase / enoyl-CoA hydratase / 3-hydroxybutyryl-CoA epimerase / enoyl-CoA isomerase: fadB (ACM613_04950).
(S)-3-Hydroxybutanoyl-CoA <=> Acetoacetyl-CoA. (S)-3-Hydroxybutanoyl-CoA + NAD+ <=> Acetoacetyl-CoA + NADH + H+ (R01975, EC 1.1.1.35). Catalysed by 3-hydroxyacyl-CoA dehydrogenase / enoyl-CoA hydratase / 3-hydroxybutyryl-CoA epimerase: fadJ; 3-hydroxyacyl-CoA dehydrogenase / enoyl-CoA hydratase / 3-hydroxybutyryl-CoA epimerase / enoyl-CoA isomerase: fadB.
Acetoacetyl-CoA => Acetyl-CoA. 2 Acetyl-CoA <=> CoA + Acetoacetyl-CoA (R00238, EC 2.3.1.9). Catalysed by acetyl-CoA C-acetyltransferase: ACM613_09230.
[Dihydrolipoyllysine-residue succinyltransferase] S-glutaryldihydrolipoyllysine => Glutaryl-CoA. Glutaryl-CoA + Enzyme N6-(dihydrolipoyl)lysine <=> CoA + [Dihydrolipoyllysine-residue succinyltransferase] S-glutaryldihydrolipoyllysine (R02571, EC 2.3.1.61). Catalysed by 2-oxoglutarate dehydrogenase E2 component (dihydrolipoamide succinyltransferase): odhB (ACM613_10240).
Enzyme N6-(dihydrolipoyl)lysine => Enzyme N6-(lipoyl)lysine. Enzyme N6-(dihydrolipoyl)lysine + NAD+ <=> Enzyme N6-(lipoyl)lysine + NADH + H+ (R07618, EC 1.8.1.4). Catalysed by dihydrolipoyl dehydrogenase: lpdA (ACM613_05820).
